Glycolysis / Gluconeogenesis - Flavobacterium ammoniigenes
KEGG pathway fan00010
Organism: Flavobacterium ammoniigenes (Prokaryotes > Bacteria > Bacteroidota > Flavobacterium)
Projected from a reference pathway through KEGG orthologs, so not all of it need apply to this organism.
Class: Metabolism > Carbohydrate metabolism

Glycolysis is the process of converting glucose into pyruvate and generating small amounts of ATP (energy) and NADH (reducing power). It is a central pathway that produces important precursor metabolites: six-carbon compounds of glucose-6P and fructose-6P and three-carbon compounds of glycerone-P, glyceraldehyde-3P, glycerate-3P, phosphoenolpyruvate, and pyruvate. Acetyl-CoA, another important precursor metabolite, is produced by oxidative decarboxylation of pyruvate. When the enzyme genes of this pathway are examined in completely sequenced genomes, the reaction steps of three-carbon compounds from glycerone-P to pyruvate form a conserved core module, which is found in almost all organisms and which sometimes contains operon structures in bacterial genomes. Gluconeogenesis is a synthesis pathway of glucose from noncarbohydrate precursors. It is essentially a reversal of glycolysis with minor variations of alternative paths.

Glycolysis, core module involving three-carbon compounds (module M00002, complete in this genome):
Step 1: Glycerone phosphate <=> D-Glyceraldehyde 3-phosphate. D-Glyceraldehyde 3-phosphate <=> Glycerone phosphate (R01015, EC 5.3.1.1). Catalysed by triosephosphate isomerase (TIM): tpiA (GENT5_14730).
Step 2: D-Glyceraldehyde 3-phosphate <=> 3-Phospho-D-glyceroyl phosphate. D-Glyceraldehyde 3-phosphate + Orthophosphate + NAD+ <=> 3-Phospho-D-glyceroyl phosphate + NADH + H+ (R01061, EC 1.2.1.12). Catalysed by glyceraldehyde 3-phosphate dehydrogenase (phosphorylating): gapA1 (GENT5_10800), gapA3 (GENT5_16890).
Step 3: 3-Phospho-D-glyceroyl phosphate <=> 3-Phospho-D-glycerate. ATP + 3-Phospho-D-glycerate <=> ADP + 3-Phospho-D-glyceroyl phosphate (R01512, EC 2.7.2.3). Catalysed by phosphoglycerate kinase: pgk (GENT5_05160).
Step 4: 3-Phospho-D-glycerate <=> 2-Phospho-D-glycerate. 2-Phospho-D-glycerate <=> 3-Phospho-D-glycerate (R01518, EC 5.4.2.12). Catalysed by 2,3-bisphosphoglycerate-independent phosphoglycerate mutase: gpmI (GENT5_01710).
Step 5: 2-Phospho-D-glycerate <=> Phosphoenolpyruvate. 2-Phospho-D-glycerate <=> Phosphoenolpyruvate + H2O (R00658, EC 4.2.1.11). Catalysed by enolase 1/2/3: eno (GENT5_09960).
Step 6: Phosphoenolpyruvate => Pyruvate. ATP + Pyruvate <=> ADP + Phosphoenolpyruvate (R00200, EC 2.7.1.40). Catalysed by pyruvate kinase: pykA (GENT5_04390).

Pyruvate oxidation, pyruvate => acetyl-CoA (module M00307, complete in this genome):
Step 1: Pyruvate + Thiamin diphosphate => 2-(alpha-Hydroxyethyl)thiamine diphosphate. Pyruvate + Thiamin diphosphate <=> 2-(alpha-Hydroxyethyl)thiamine diphosphate + CO2 (R00014, EC 1.2.4.1). Catalysed by pyruvate dehydrogenase E1 component subunit alpha: pdhA (GENT5_09080); pyruvate dehydrogenase E1 component subunit beta: pdhB (GENT5_08520).
Step 2: 2-(alpha-Hydroxyethyl)thiamine diphosphate + Enzyme N6-(lipoyl)lysine <=> [Dihydrolipoyllysine-residue acetyltransferase] S-acetyldihydrolipoyllysine + Thiamin diphosphate (R03270, EC 1.2.4.1). Catalysed by pyruvate dehydrogenase E1 component subunit alpha: pdhA; pyruvate dehydrogenase E1 component subunit beta: pdhB.
Step 3: [Dihydrolipoyllysine-residue acetyltransferase] S-acetyldihydrolipoyllysine <=> Acetyl-CoA + Enzyme N6-(dihydrolipoyl)lysine. Acetyl-CoA + Enzyme N6-(dihydrolipoyl)lysine <=> CoA + [Dihydrolipoyllysine-residue acetyltransferase] S-acetyldihydrolipoyllysine (R02569, EC 2.3.1.12). Catalysed by pyruvate dehydrogenase E2 component (dihydrolipoyllysine-residue acetyltransferase): pdhC (GENT5_09070).
- Alternative to steps 1-3: Pyruvate => Acetyl-CoA. Pyruvate + CoA + NAD+ <=> Acetyl-CoA + CO2 + NADH + H+ (R00209, EC 1.2.1.104). Catalysed by pyruvate dehydrogenase E1 component subunit alpha: pdhA; pyruvate dehydrogenase E1 component subunit beta: pdhB; dihydrolipoyl dehydrogenase: lpdA1 (GENT5_14510), lpdA2 (GENT5_18340); pyruvate dehydrogenase E2 component (dihydrolipoyllysine-residue acetyltransferase): pdhC.
Step 4: Enzyme N6-(dihydrolipoyl)lysine <=> Enzyme N6-(lipoyl)lysine. Enzyme N6-(dihydrolipoyl)lysine + NAD+ <=> Enzyme N6-(lipoyl)lysine + NADH + H+ (R07618, EC 1.8.1.4). Catalysed by dihydrolipoyl dehydrogenase: lpdA1, lpdA2.

Glycolysis (Embden-Meyerhof pathway), glucose => pyruvate (module M00001, partly present):
Step 1: alpha-D-Glucose => alpha-D-Glucose 6-phosphate. Reaction R01786 or R02189 or R09085. No gene is listed for this step.
Step 2: alpha-D-Glucose 6-phosphate <=> D-Fructose 6-phosphate (R13199, EC 5.3.1.9). Catalysed by glucose-6-phosphate isomerase: pgi (GENT5_04460).
Step 3: D-Fructose 6-phosphate => D-Fructose 1,6-bisphosphate. ATP + D-Fructose 6-phosphate <=> ADP + D-Fructose 1,6-bisphosphate (R00756, EC 2.7.1.11). Catalysed by 6-phosphofructokinase 1: pfkA (GENT5_16900).
Step 4: D-Fructose 1,6-bisphosphate <=> Glycerone phosphate + D-Glyceraldehyde 3-phosphate (R01068, EC 4.1.2.13). Catalysed by fructose-bisphosphate aldolase, class II: fbaA (GENT5_08400).
Step 5: Glycerone phosphate <=> D-Glyceraldehyde 3-phosphate. Reaction R01015 (tpiA), as in step 1 of module M00002.
Step 6: D-Glyceraldehyde 3-phosphate <=> 3-Phospho-D-glyceroyl phosphate. Reaction R01061 (gapA1, gapA3), as in step 2 of module M00002.
Step 7: 3-Phospho-D-glyceroyl phosphate <=> 3-Phospho-D-glycerate. Reaction R01512 (pgk), as in step 3 of module M00002.
Step 8: 3-Phospho-D-glycerate <=> 2-Phospho-D-glycerate. Reaction R01518 (gpmI), as in step 4 of module M00002.
Step 9: 2-Phospho-D-glycerate <=> Phosphoenolpyruvate. Reaction R00658 (eno), as in step 5 of module M00002.
Step 10: Phosphoenolpyruvate => Pyruvate. Reaction R00200 (pykA), as in step 6 of module M00002.

Further reactions:
- Oxaloacetate => Phosphoenolpyruvate. ATP + Oxaloacetate <=> ADP + Phosphoenolpyruvate + CO2 (R00341, EC 4.1.1.49). Catalysed by phosphoenolpyruvate carboxykinase (ATP): pckA (GENT5_16080).
- alpha-D-Glucose <=> beta-D-Glucose (R01602, EC 5.1.3.3). Catalysed by aldose 1-epimerase: GENT5_07050.
- alpha-D-Glucose 6-phosphate <=> beta-D-Glucose 6-phosphate (R02739, EC 5.3.1.9). Catalysed by glucose-6-phosphate isomerase: pgi.
- alpha-D-Glucose 6-phosphate <=> beta-D-Fructose 6-phosphate (R02740, EC 5.3.1.9). Catalysed by glucose-6-phosphate isomerase: pgi.
- D-Glyceraldehyde 3-phosphate => 3-Phospho-D-glycerate. D-Glyceraldehyde 3-phosphate + NADP+ + H2O <=> 3-Phospho-D-glycerate + NADPH + H+ (R01058, EC 1.2.1.9). Catalysed by glyceraldehyde-3-phosphate dehydrogenase (NADP+): GENT5_17950.
- Acetate => Acetyl-CoA. ATP + Acetate + CoA <=> AMP + Diphosphate + Acetyl-CoA (R00235, EC 6.2.1.1). Catalysed by acetyl-CoA synthetase: acsA_1 (GENT5_08090), acsA_2 (GENT5_16200).
- Acetaldehyde <=> Acetate. Acetaldehyde + NAD+ + H2O <=> Acetate + NADH + H+ (R00710, EC 1.2.1.3). Catalysed by aldehyde dehydrogenase (NAD+): aldH (GENT5_14610).
- D-Glucose 1-phosphate => alpha-D-Glucose. D-Glucose 1-phosphate + H2O <=> alpha-D-Glucose + Orthophosphate (R00947, EC 3.1.3.10). Catalysed by glucose-1-phosphatase: GENT5_20070.

Compounds on the reference map, across all species:
Pyruvate; Acetyl-CoA; D-Glucose; Acetate; Oxaloacetate; Thiamin diphosphate; Phosphoenolpyruvate; Acetaldehyde; D-Fructose 6-phosphate; D-Glucose 1-phosphate; Glycerone phosphate; D-Glyceraldehyde 3-phosphate; (S)-Lactate; 3-Phospho-D-glycerate; beta-D-Glucose; 3-Phospho-D-glyceroyl phosphate; alpha-D-Glucose; D-Fructose 1,6-bisphosphate; Ethanol; 2-Phospho-D-glycerate; alpha-D-Glucose 6-phosphate; 2,3-Bisphospho-D-glycerate; beta-D-Glucose 6-phosphate; Salicin; 2-(alpha-Hydroxyethyl)thiamine diphosphate; Arbutin; Arbutin 6-phosphate; Salicin 6-phosphate; Enzyme N6-(lipoyl)lysine; Enzyme N6-(dihydrolipoyl)lysine; [Dihydrolipoyllysine-residue acetyltransferase] S-acetyldihydrolipoyllysine

Modules complete in this genome:
- Glycolysis, core module involving three-carbon compounds (M00002)
- Pyruvate oxidation, pyruvate => acetyl-CoA (M00307)

Related pathways:
- Citrate cycle (TCA cycle); Pentose phosphate pathway; Starch and sucrose metabolism; Pyruvate metabolism; Propanoate metabolism; Carbon fixation by Calvin cycle
